Isoprenoid biosynthesis in Parviterribacteraceae bacterium J379

Genome GCA_024666565.1 (Actinomycetota); 11 of 18 orthologous groups present.

- GlpA, Glycerol-3-phosphate dehydrogenase (COG0578; EC 1.1.5.3): LRS13_14945 (UUY02013.1, 570 aa), LRS13_18630 (UUY02685.1, 516 aa)
- GpsA, Glycerol-3-phosphate dehydrogenase (COG0240; EC 1.1.1.94): LRS13_01400 (UUY04214.1, 365 aa), LRS13_22010 (UUY03315.1, 550 aa)
- HMG1, Hydroxymethylglutaryl-CoA reductase (COG1257; EC 1.1.1.34): LRS13_10710 (UUY05959.1, 391 aa)
- ERG12, Mevalonate kinase (COG1577; EC 2.7.1.36): LRS13_02260 (UUY04374.1, 311 aa)
- LldD, Isopentenyl-diphosphate delta-isomerase (COG1304; EC 5.3.3.2): LRS13_09820 (UUY05794.1, 350 aa), LRS13_17015 (UUY02393.1, 361 aa)
- IspA, Geranylgeranyl pyrophosphate synthase (COG0142; EC 2.5.1.10): LRS13_03715 (UUY04650.1, 335 aa), LRS13_18270 (UUY02619.1, 294 aa)
- IspD, 2-C-methyl-D-erythritol 4-phosphate cytidylyltransferase (COG1211; EC 2.7.7.60): LRS13_22295 (UUY03369.1, 220 aa)
- IspE, 4-diphosphocytidyl-2-C-methyl-D-erythritol 2-phosphate synthase (COG1947; EC 2.7.1.148): LRS13_10005 (UUY05829.1, 304 aa)
- IspF, 2-C-methyl-D-erythritol 2,4-cyclodiphosphate synthase (COG0245; EC 4.6.1.12): LRS13_22275 (UUY03365.1, 171 aa)
- IspG, 4-hydroxy-3-methylbut-2-enyl diphosphate synthase IspG/GcpE (COG0821; EC 1.17.7.1;EC 1.17.7.3): LRS13_16820 (UUY02355.1, 420 aa)
- IspH, 4-Hydroxy-3-methylbut-2-enyl diphosphate reductase IspH (COG0761; EC 1.17.7.4): LRS13_21480 (UUY03215.1, 322 aa)
Not found in this genome: DAK1 (COG2376), GldA (COG0371), PksG (COG3425), ERG8 (COG3890), MVD1 (COG3407), Idi (COG1443), Dxr (COG0743)
